Pathway: Lysine biosynthesis - Lysobacter yananisis
KEGG pathway lya00300
Organism: Lysobacter yananisis (Prokaryotes > Bacteria > other Gammaproteobacteria > Lysobacter)
Projected from a reference pathway through KEGG orthologs, so not all of it need apply to this organism.
Class: Metabolism > Amino acid metabolism

[Lysine biosynthesis, succinyl-DAP pathway, aspartate => lysine (module M00016, complete in this genome)]
(1) L-Aspartate => 4-Phospho-L-aspartate. ATP + L-Aspartate <=> ADP + 4-Phospho-L-aspartate (R00480, EC 2.7.2.4). Catalysed by bifunctional aspartokinase / homoserine dehydrogenase 1: thrA (RDV84_02395); bifunctional diaminopimelate decarboxylase / aspartate kinase: RDV84_14260.
(2) 4-Phospho-L-aspartate => L-Aspartate 4-semialdehyde. L-Aspartate 4-semialdehyde + Orthophosphate + NADP+ <=> 4-Phospho-L-aspartate + NADPH + H+ (R02291, EC 1.2.1.11). Catalysed by aspartate-semialdehyde dehydrogenase: RDV84_21470.
(3) L-Aspartate 4-semialdehyde => (2S,4S)-4-Hydroxy-2,3,4,5-tetrahydrodipicolinate. L-Aspartate 4-semialdehyde + Pyruvate <=> (2S,4S)-4-Hydroxy-2,3,4,5-tetrahydrodipicolinate + H2O (R10147, EC 4.3.3.7). Catalysed by 4-hydroxy-tetrahydrodipicolinate synthase: RDV84_14390, dapA (RDV84_16655).
(4) (2S,4S)-4-Hydroxy-2,3,4,5-tetrahydrodipicolinate => 2,3,4,5-Tetrahydrodipicolinate. 2,3,4,5-Tetrahydrodipicolinate + NAD+ + H2O <=> (2S,4S)-4-Hydroxy-2,3,4,5-tetrahydrodipicolinate + NADH + H+ (R04198, EC 1.17.1.8). Catalysed by 4-hydroxy-tetrahydrodipicolinate reductase: dapB (RDV84_21025). Alternatively: 2,3,4,5-Tetrahydrodipicolinate + NADP+ + H2O <=> (2S,4S)-4-Hydroxy-2,3,4,5-tetrahydrodipicolinate + NADPH + H+ (R04199, EC 1.17.1.8). Catalysed by 4-hydroxy-tetrahydrodipicolinate reductase: dapB.
(5) 2,3,4,5-Tetrahydrodipicolinate => N-Succinyl-2-L-amino-6-oxoheptanedioate. Succinyl-CoA + 2,3,4,5-Tetrahydrodipicolinate + H2O <=> CoA + N-Succinyl-2-L-amino-6-oxoheptanedioate (R04365, EC 2.3.1.117). Catalysed by 2,3,4,5-tetrahydropyridine-2,6-dicarboxylate N-succinyltransferase: dapD (RDV84_15925).
(6) N-Succinyl-2-L-amino-6-oxoheptanedioate <=> N-Succinyl-LL-2,6-diaminoheptanedioate. N-Succinyl-LL-2,6-diaminoheptanedioate + 2-Oxoglutarate <=> N-Succinyl-2-L-amino-6-oxoheptanedioate + L-Glutamate (R04475, EC 2.6.1.17). Catalysed by acetylornithine/N-succinyldiaminopimelate aminotransferase: RDV84_02220.
(7) N-Succinyl-LL-2,6-diaminoheptanedioate => LL-2,6-Diaminoheptanedioate. N-Succinyl-LL-2,6-diaminoheptanedioate + H2O <=> Succinate + LL-2,6-Diaminoheptanedioate (R02734, EC 3.5.1.18). Catalysed by succinyl-diaminopimelate desuccinylase: dapE (RDV84_15940).
(8) LL-2,6-Diaminoheptanedioate <=> meso-2,6-Diaminoheptanedioate (R02735, EC 5.1.1.7). Catalysed by diaminopimelate epimerase: dapF (RDV84_10490).
(9) meso-2,6-Diaminoheptanedioate => L-Lysine. meso-2,6-Diaminoheptanedioate <=> L-Lysine + CO2 (R00451, EC 4.1.1.20). Catalysed by bifunctional diaminopimelate decarboxylase / aspartate kinase: RDV84_14260.

[Further reactions]
* 2,3,4,5-Tetrahydrodipicolinate <=> LL-2,6-Diaminoheptanedioate. LL-2,6-Diaminoheptanedioate + 2-Oxoglutarate <=> 2,3,4,5-Tetrahydrodipicolinate + L-Glutamate + H2O (R07613, EC 2.6.1.83). Catalysed by LL-diaminopimelate aminotransferase: RDV84_09220.
* meso-2,6-Diaminoheptanedioate => UDP-N-acetylmuramoyl-L-alanyl-gamma-D-glutamyl-meso-2,6-diaminopimelate. ATP + UDP-N-acetylmuramoyl-L-alanyl-D-glutamate + meso-2,6-Diaminoheptanedioate <=> ADP + Orthophosphate + UDP-N-acetylmuramoyl-L-alanyl-gamma-D-glutamyl-meso-2,6-diaminopimelate (R02788, EC 6.3.2.13). Catalysed by UDP-N-acetylmuramoyl-L-alanyl-D-glutamate--2,6-diaminopimelate ligase: RDV84_12310.
* UDP-N-acetylmuramoyl-L-alanyl-gamma-D-glutamyl-meso-2,6-diaminopimelate => UDP-N-acetylmuramoyl-L-alanyl-D-glutamyl-6-carboxy-L-lysyl-D-alanyl-D-alanine. ATP + UDP-N-acetylmuramoyl-L-alanyl-gamma-D-glutamyl-meso-2,6-diaminopimelate + D-Alanyl-D-alanine <=> ADP + Orthophosphate + UDP-N-acetylmuramoyl-L-alanyl-D-glutamyl-6-carboxy-L-lysyl-D-alanyl-D-alanine (R04617, EC 6.3.2.10). Catalysed by UDP-N-acetylmuramoyl-tripeptide--D-alanyl-D-alanine ligase: murF (RDV84_12315).
* L-Homoserine <=> L-Aspartate 4-semialdehyde. L-Homoserine + NAD+ <=> L-Aspartate 4-semialdehyde + NADH + H+ (R01773, EC 1.1.1.3). Catalysed by homoserine dehydrogenase: RDV84_01075; bifunctional aspartokinase / homoserine dehydrogenase 1: thrA.
* L-Homoserine <=> L-Aspartate 4-semialdehyde. L-Homoserine + NADP+ <=> L-Aspartate 4-semialdehyde + NADPH + H+ (R01775, EC 1.1.1.3). Catalysed by homoserine dehydrogenase: RDV84_01075; bifunctional aspartokinase / homoserine dehydrogenase 1: thrA.

[Compounds on the reference map, across all species]
Acetyl-CoA; 2-Oxoglutarate; L-Lysine; L-Aspartate; L-Homoserine; 2-Oxoadipate; L-Aspartate 4-semialdehyde; N6-(L-1,3-Dicarboxypropyl)-L-lysine; LL-2,6-Diaminoheptanedioate; meso-2,6-Diaminoheptanedioate; L-2-Aminoadipate; (R)-2-Hydroxybutane-1,2,4-tricarboxylate; 4-Phospho-L-aspartate; L-2-Amino-6-oxoheptanedioate; 2,3,4,5-Tetrahydrodipicolinate; (Z)-But-1-ene-1,2,4-tricarboxylate; L-2-Aminoadipate 6-semialdehyde; N6-Acetyl-LL-2,6-diaminoheptanedioate; N-Succinyl-LL-2,6-diaminoheptanedioate; N-Succinyl-2-L-amino-6-oxoheptanedioate; UDP-N-acetylmuramoyl-L-alanyl-gamma-D-glutamyl-meso-2,6-diaminopimelate; UDP-N-acetylmuramoyl-L-alanyl-D-glutamyl-6-carboxy-L-lysyl-D-alanyl-D-alanine; alpha-Aminoadipoyl-S-acyl enzyme; N-Acetyl-L-2-amino-6-oxopimelate; L-2-Aminoadipate adenylate; Homoisocitrate; L-Pyrrolysine; LysW-gamma-L-alpha-aminoadipate; LysW-gamma-L-alpha-aminoadipyl 6-phosphate; LysW-gamma-L-alpha-aminoadipate 6-semialdehyde; LysW-gamma-L-lysine; (2S,4S)-4-Hydroxy-2,3,4,5-tetrahydrodipicolinate; (2R,3R)-3-Methylornithine; (2R,3R)-3-Methylornithinyl-N6-lysine; (2R,3R)-3-Methylglutamyl-5-semialdehyde-N6-lysine

[Modules complete in this genome]
* Lysine biosynthesis, DAP aminotransferase pathway, aspartate => lysine (M00527)
* Lysine biosynthesis, succinyl-DAP pathway, aspartate => lysine (M00016)

[Related pathways]
* Glycolysis / Gluconeogenesis; Citrate cycle (TCA cycle); Alanine, aspartate and glutamate metabolism; Glycine, serine and threonine metabolism; Lysine degradation; Peptidoglycan biosynthesis; Pyruvate metabolism
